MapMan bin: Phytohormone action > strigolactone > biosynthesis > monooxygenase (MAX1)
Species: Avicennia marina
Database: MapMan bin assignment (PLAZA 5.0)
Identifier: 11.9.1.4
Parent bin: Phytohormone action > strigolactone > biosynthesis

Genes assigned to this bin (1):
- MSTRG.25956
